MapMan bin: Protein modification > acetylation > NatA N-terminal acetylase complex
Species: Tarenaya hassleriana
Database: MapMan bin assignment (PLAZA 5.0)
Identifier: 18.2.1
Parent bin: Protein modification > acetylation
Child terms with annotated genes: Protein modification > acetylation > NatA N-terminal acetylase complex > catalytic component NAA10 (2); Protein modification > acetylation > NatA N-terminal acetylase complex > auxiliary component NAA15 (3)

Protein modification > acetylation > NatA N-terminal acetylase complex > catalytic component NAA10 (2):
- THA.LOC104809846
- THA.LOC104819106

Protein modification > acetylation > NatA N-terminal acetylase complex > auxiliary component NAA15 (3):
THA.LOC104808208, THA.LOC104812472, THA.LOC104813572
